Fatty acid biosynthesis in Oceanimonas doudoroffii

Class: Lipid metabolism. Proteins placed by automatic annotation (unreviewed entries).

Member: enoyl-[acyl-carrier-protein] reductase (NADH) (EC 1.3.1.9); trans-2-enoyl-CoA reductase (NAD(+)) (EC 1.3.1.44). Genes: fabV (B6S08_10160, A0A233REJ1)
  a 2,3-saturated acyl-[ACP] + NAD(+) = a (2E)-enoyl-[ACP] + NADH + H(+) [RHEA:10240]
  a 2,3-saturated acyl-CoA + NAD(+) = a (2E)-enoyl-CoA + NADH + H(+) [RHEA:18177]
Member: beta-ketoacyl-[acyl-carrier-protein] synthase III (EC 2.3.1.180). Genes: fabH (B6S08_03450, A0A233RGS8), fabH (B6S08_07365, A0A233RIT8)
  malonyl-[ACP] + acetyl-CoA + H(+) = 3-oxobutanoyl-[ACP] + CO2 + CoA [RHEA:12080]
Member: 3-hydroxyacyl-[acyl-carrier-protein] dehydratase (EC 4.2.1.59); trans-2-decenoyl-[acyl-carrier-protein] isomerase (EC 5.3.3.14). Genes: fabA (B6S08_02950, A0A233RGJ0)
  a (3R)-hydroxyacyl-[ACP] = a (2E)-enoyl-[ACP] + H2O [RHEA:13097]
  (3R)-hydroxydecanoyl-[ACP] = (2E)-decenoyl-[ACP] + H2O [RHEA:41860]
  (2E)-decenoyl-[ACP] = (3Z)-decenoyl-[ACP] [RHEA:23568]
Member: 3-oxoacyl-[acyl-carrier-protein] reductase (EC 1.1.1.100). Genes: fabG (B6S08_03440, A0A233RGS2)
  a (3R)-hydroxyacyl-[ACP] + NADP(+) = a 3-oxoacyl-[ACP] + NADPH + H(+) [RHEA:17397]
Member: beta-ketoacyl-[acyl-carrier-protein] synthase I (EC 2.3.1.41). Genes: B6S08_00540 (A0A233RF85)
  a fatty acyl-[ACP] + malonyl-[ACP] + H(+) = a 3-oxoacyl-[ACP] + holo-[ACP] + CO2 [RHEA:22836]
  (3Z)-decenoyl-[ACP] + malonyl-[ACP] + H(+) = 3-oxo-(5Z)-dodecenoyl-[ACP] + holo-[ACP] + CO2 [RHEA:54940]
Member: beta-ketoacyl-[acyl-carrier-protein] synthase I (EC 2.3.1.41); beta-ketoacyl-[acyl-carrier-protein] synthase II (EC 2.3.1.179). Genes: fabF (B6S08_03430, A0A233RGR3)
  a fatty acyl-[ACP] + malonyl-[ACP] + H(+) = a 3-oxoacyl-[ACP] + holo-[ACP] + CO2 [RHEA:22836]
  (9Z)-hexadecenoyl-[ACP] + malonyl-[ACP] + H(+) = 3-oxo-(11Z)-octadecenoyl-[ACP] + holo-[ACP] + CO2 [RHEA:55040]
Other members. Genes: accB (B6S08_15570, A0A233RBT9), B6S08_15060 (A0A233RCB1), acpP (B6S08_15010, A0A233RCC8), B6S08_15075 (A0A233RCD4), acpP (B6S08_03435, A0A233RGR5)
